Gut microbiome atlas model msp_0834: Glycerophospholipid metabolism
Organism: unclassified Dialister (metagenomic species pangenome msp_0834)
8 reactions.
The model file names no subsystems; reactions are grouped by the subsystem or pathway that their identifiers have in BiGG, VMH, KEGG or MetaCyc, so a group may be only a fragment of its pathway.

reaction | equation | compartment | EC | gene rule | PMID
sn-Glycerol-3-phosphate:NAD+ 2-oxidoreductase | NADH + H+ + Glycerone-phosphate => NAD + Glycerol-3-phosphate | cytosol | 1.1.1.8, 1.1.1.94, 1.1.1.261 | - | -
sn-Glycero-3-phosphocholine glycerophosphohydrolase | H2O + Glycerophosphocholine => Glycerol-3-phosphate + Choline | cytosol | 3.1.4.2, 3.1.4.46 | - | -
sn-Glycero-3-phosphoethanolamine glycerophosphohydrolase | H2O + Glycerophosphoethanolamine => Glycerol-3-phosphate + Aminoethanol | cytosol | 3.1.4.2, 3.1.4.46 | - | -
Phosphatidylcholine phosphatidohydrolase | H2O + Lecithin => Choline + 1,2-diacyl-sn-glycerol 3-phosphate | cytosol | 3.1.4.4 | - | -
CTP:phosphatidate cytidyltransferase | CTP + 1,2-diacyl-sn-glycerol 3-phosphate <=> PPi + CDP-diacylglycerol | cytosol | 2.7.7.41 | - | -
Phosphatidylglycerophosphate phosphohydrolase | H2O + Phosphatidylglycerophosphate => Phosphate + H+ + Phosphatidylglycerol | cytosol | 3.1.3.27 | - | -
Phsophatidyl-L-serine carboxy-lyase | H+ + ps_BS => CO2 + Phosphatidylethanolamine | cytosol | 4.1.1.65 | - | -
Phosphatidylethanolamine phosphatidohydrolase | H2O + H+ + Phosphatidylethanolamine => Aminoethanol + 1,2-diacyl-sn-glycerol 3-phosphate | cytosol | 3.1.4.4 | - | -